Polypeptide chain elongation in Ophiocordyceps camponoti-rufipedis

Class: Protein biosynthesis. Proteins placed by automatic annotation (unreviewed entries).

Member. Genes: CDD80_4950 (A0A2C5ZJJ3)
  ATP + H2O = ADP + phosphate + H(+) [RHEA:13065]
Other members. Genes: MEF1 (CDD80_7291, A0A2C5ZMX7)
